A KEGG organism pathway
Organism: Gimesia maris (Prokaryotes > Bacteria > Planctomycetota > Gimesia)
Derived from the reference map by orthology, which does not show that the pathway is active here.

Reaction sequence 1
Step 1: Sulfate <=> Adenylyl sulfate. ATP + Sulfate <=> Diphosphate + Adenylyl sulfate (R00529, EC 2.7.7.4). Catalysed by sulfate adenylyltransferase: sat (GmarT_35370).
Step 2: Adenylyl sulfate => 3'-Phosphoadenylyl sulfate. ATP + Adenylyl sulfate <=> ADP + 3'-Phosphoadenylyl sulfate (R00509, EC 2.7.1.25). Catalysed by adenylylsulfate kinase: cysC (GmarT_46940).
Step 3: 3'-Phosphoadenylyl sulfate => Sulfite. Thioredoxin + 3'-Phosphoadenylyl sulfate <=> Thioredoxin disulfide + Sulfite + Adenosine 3',5'-bisphosphate (R02021, EC 1.8.4.8). Catalysed by phosphoadenosine phosphosulfate reductase: cysH (GmarT_40280).
Step 4: Sulfite <=> Hydrogen sulfide. Hydrogen sulfide + 6 Oxidized ferredoxin + 3 H2O <=> Sulfite + 6 Reduced ferredoxin + 6 H+ (R00859, EC 1.8.7.1). Catalysed by sulfite reductase (ferredoxin): sir (GmarT_40120).

Reaction sequence 2
Step 1: L-Serine => O-Acetyl-L-serine. L-Serine + Acetyl-CoA <=> O-Acetyl-L-serine + CoA (R00586, EC 2.3.1.30). Catalysed by serine O-acetyltransferase: cysE_1 (GmarT_33320), cysE_2 (GmarT_55490).
Step 2: O-Acetyl-L-serine + Hydrogen sulfide => L-Cysteine. O-Acetyl-L-serine + Hydrogen sulfide <=> L-Cysteine + Acetate (R00897, EC 2.5.1.47). Catalysed by cysteine synthase: cysK (GmarT_59150).

Further reactions
* Thiosulfate => Tetrathionate. 2 Thiosulfate + 2 Ferricytochrome c <=> Tetrathionate + 2 Ferrocytochrome c (R00029, EC 1.8.2.2). Catalysed by thiosulfate dehydrogenase: GmarT_30940.
* 3'-Phosphoadenylyl sulfate => Adenylyl sulfate. 3'-Phosphoadenylyl sulfate + H2O <=> Adenylyl sulfate + Orthophosphate (R00508, EC 3.1.3.7). Catalysed by 3'(2'), 5'-bisphosphate nucleotidase: hisN_1 (GmarT_04440), GmarT_12090; bifunctional oligoribonuclease and PAP phosphatase NrnA: GmarT_24010.
* Hydrogen sulfide => Polysulfide. n Hydrogen sulfide + n Quinone <=> Polysulfide + n Hydroquinone (R10152, EC 1.8.5.4). Catalysed by sulfide:quinone oxidoreductase: fccB (GmarT_30960).
* L-Homoserine => O-Succinyl-L-homoserine. Succinyl-CoA + L-Homoserine <=> CoA + O-Succinyl-L-homoserine (R01777, EC 2.3.1.46). Catalysed by homoserine O-acetyltransferase/O-succinyltransferase: metX (GmarT_46720).

Name of this pathway: Sulfur metabolism - Gimesia maris
KEGG pathway gmr00920
Class: Metabolism > Energy metabolism

Sulfur is an essential element for life and the metabolism of organic sulfur compounds plays an important role in the global sulfur cycle. Sulfur occurs in various oxidation states ranging from +6 in sulfate to -2 in sulfide (H2S). Sulfate reduction can occur in both an energy consuming assimilatory pathway and an energy producing dissimilatory pathway. The assimilatory pathway, which is found in a wide range of organisms, produces reduced sulfur compounds for the biosynthesis of S-containing amino acids and does not lead to direct excretion of sulfide. In the dissimilatory pathway, which is restricted to obligatory anaerobic bacterial and archaeal lineages, sulfate (or sulfur) is the terminal electron acceptor of the respiratory chain producing large quantities of inorganic sulfide. Both pathways start from the activation of sulfate by reaction with ATP to form adenylyl sulfate (APS). In the assimilatory pathway APS is converted to 3'-phosphoadenylyl sulfate (PAPS) and then reduced to sulfite, and sulfite is further reduced to sulfide by the assimilatory sulfite reductase. In the dissimilatory pathway APS is directly reduced to sulfite, and sulfite is further reduced to sulfide by the dissimilatory sulfite reductase. The capacity for oxidation of sulfur is quite widespread among bacteria and archaea, comprising phototrophs and chemolithoautotrophs. The SOX (sulfur-oxidation) system is a well-known sulfur oxidation pathway and is found in both photosynthetic and non-photosynthetic sulfur-oxidizing bacteria. Green sulfur bacteria and purple sulfur bacteria carry out anoxygenic photosynthesis with reduced sulfur compounds such as sulfide and elemental sulfur, as well as thiosulfate (in some species with the SOX system), as the electron donor for photoautotrophic growth. In some chemolithoautotrophic sulfur oxidizers (such as Thiobacillus denitrificans), it has been suggested that dissimilatory sulfur reduction enzymes operate in the reverse direction, forming a sulfur oxidation pathway from sulfite to APS and then to sulfate.

Modules complete in this genome
* Cysteine biosynthesis, serine => cysteine (M00021)
* Assimilatory sulfate reduction, sulfate => H2S (M00176)
